# Glutathione metabolism - Candidatus Desulforudis audaxviator
KEGG pathway dau00480
Organism: Candidatus Desulforudis audaxviator (Prokaryotes > Bacteria > Clostridia > Desulforudis)
Projected from a reference pathway through KEGG orthologs, so not all of it need apply to this organism.
Class: Metabolism > Metabolism of other amino acids

Reactions
- Putrescine => Spermidine. S-Adenosylmethioninamine + Putrescine <=> 5'-Methylthioadenosine + Spermidine (R01920, EC 2.5.1.16). Catalysed by spermidine synthase: Daud_1979.
- Cadaverine => Aminopropylcadaverine. S-Adenosylmethioninamine + Cadaverine <=> 5'-Methylthioadenosine + Aminopropylcadaverine (R08359, EC 2.5.1.16). Catalysed by spermidine synthase: Daud_1979.
